AGORA2 Brevibacterium casei S18: Arginine and proline metabolism
Organism: Brevibacterium casei S18
24 reactions and 30 genes.

- trans-4-hydroxy-L-proline ⇌ cis-4-Hydroxy-D-proline in the cytosol. trans-4-Hydroxy-L-proline 2-epimerase (EC 5.1.1.8), encoded by g.25726.CDS.1196.
- cis-4-Hydroxy-D-proline + O2 → 1-Pyrroline-4-hydroxy-2-carboxylate + Hydrogen peroxide + H+ in the cytosol. cis-4-Hydroxy-D-proline:oxygen oxidoreductase (deaminating) (EC 1.4.3.3), encoded by g.25726.CDS.1808.
- 1-Pyrroline-4-hydroxy-2-carboxylate + H2O + H+ ⇌ 2,5-Dioxopentanoate + Ammonium in the cytosol. 1-Pyrroline-4-hydroxy-2-carboxylate aminohydrolase (decyclizing) (EC 3.5.4.22), encoded by g.25726.CDS.1147 or g.25726.CDS.2055.
- N-acetyl-L-glutamate(2-) + ATP → N-acetyl-L-gamma-glutamyl phosphate(3-) + ADP in the cytosol. acetylglutamate kinase (EC 2.7.2.8), encoded by 1229781.4.3202_19_1.peg.
- N(2)-acetyl-L-ornithine + Carbamoyl phosphate → N-Acetyl-L-citrulline + phosphate in the cytosol. N-acetylornithine carbamoyltransferase (EC 2.1.3.9), encoded by 1229781.4.peg.3199.
- N(2)-acetyl-L-ornithine + 2-Oxoglutarate ⇌ 2-acetamido-5-oxopentanoate + L-glutamate in the cytosol. acetylornithine transaminase (EC 2.6.1.11), encoded by 1229781.4.3203_7.peg.
- ATP + L-glutamate → ADP + L-Glutamate 5-phosphate in the cytosol. glutamate 5-kinase (EC 2.7.2.11), encoded by 1229781.4.480.peg.
- L-Glutamate 5-phosphate + H+ + NADPH ⇌ L-Glutamate 5-semialdehyde + NADP+ + phosphate in the cytosol. Glutamate-5-semialdehyde dehydrogenase, reversible (EC 1.2.1.41), encoded by 1229781.4.481.peg.
- Allophanate + H2O + 3 H+ → 2 CO2 + 2 Ammonium in the cytosol. allophanate hydrolase (EC 3.5.1.54), encoded by g.25726.CDS.2738 and g.25726.CDS.2738.
- L-arginine + H+ → agmatinium(2+) + CO2 in the cytosol. arginine decarboxylase (EC 4.1.1.19), encoded by g.25726.CDS.1423.
- agmatinium(2+) + H2O → N-Carbamoylputrescine + Ammonium in the cytosol. Agmantine deiminase (EC 3.5.3.12), encoded by g.25726.CDS.2063.
- agmatinium(2+) + H2O → Putrescine + Urea in the cytosol. agmatinase (EC 3.5.3.11), encoded by g.25726.CDS.2534.
- H2O + 2 H+ + Urea → CO2 + 2 Ammonium in the cytosol. urease (EC 3.5.1.5), encoded by (g.25726.CDS.3159 and g.25726.CDS.3250 and g.25726.CDS.3057) or (unknown gene and g.25726.CDS.3213 and g.25726.CDS.3034 and g.25726.CDS.3136).
- 2-Oxoglutarate + erythro-4-hydroxy-L-glutamate(1-) → 4-hydroxy-2-oxoglutarate(2-) + L-glutamate in the cytosol. L-Erythro-4-Hydroxyglutamate:2-Oxoglutarate Aminotransferase (EC 2.6.1.1), encoded by g.25726.CDS.1505 or g.25726.CDS.391 or g.25726.CDS.1658 or g.25726.CDS.2312 or g.25726.CDS.1872.
- gamma-glutamyl-gamma-butyraldehyde + H2O + NADP+ ⇌ gamma-glutamyl-gamma aminobutyric acid + 2 H+ + NADPH in the cytosol. gamma-glutamyl-gamma aminobutyric acid dehydrogenase (EC 1.2.1.-), encoded by g.25726.CDS.3090.
- gamma-glutamyl-gamma-butyraldehyde + H2O + NAD+ ⇌ gamma-glutamyl-gamma aminobutyric acid + 2 H+ + NADH in the cytosol. Gamma-glutamyl-gamma aminobutyric acid dehydrogenase, NAD (EC 1.2.1.-), encoded by g.25726.CDS.3090.
- Ornithine → Ammonium + L-proline in the cytosol. ornithine cyclodeaminase (EC 4.3.1.12), encoded by 1229781.4.1139.peg.
- NADP+ + L-proline ⇌ 1-Pyrroline-5-carboxylate + 2 H+ + NADPH in the cytosol. L-ProlineNADP+ 5-oxidoreductase (EC 1.5.1.2), encoded by 1229781.4.peg.2942.
- NAD+ + L-proline → 1-Pyrroline-5-carboxylate + 2 H+ + NADH in the cytosol. L-ProlineNAD+ 5-Oxidoreductase (EC 1.5.1.2, 1.5.99.8), encoded by g.25726.CDS.2207.
- FAD + L-proline → 1-Pyrroline-5-carboxylate + FADH2 + H+ in the cytosol. Proline Dehydrogenase (EC 1.5.-.-, 1.5.99.8), encoded by g.25726.CDS.1001.
- L-proline ⇌ D-proline in the cytosol. proline racemase (EC 5.1.1.4), encoded by g.25726.CDS.1047 or g.25726.CDS.1196.
- trans-4-hydroxy-L-proline + FAD ⇌ L-1-Pyrroline-3-hydroxy-5-carboxylate + FADH2 + H+ in the cytosol. Proline dehydrogenase (trans-4-Hydroxy-L-proline) (EC 1.5.99.8), encoded by g.25726.CDS.1001.
- H2O + N-succinyl-L-citrulline → L-citrulline + H+ + Succinate in the cytosol. N-succinyl-L-citrulline desuccinylase (spontaneous), no gene assigned.
- Ornithine + Succinate → H2O + N2-Succinyl-L-ornithine in the cytosol. putative succinylornthine synthesis (hypothetical reaction), no gene assigned.